A KEGG organism pathway
Organism: Methylotuvimicrobium alcaliphilum (Prokaryotes > Bacteria > other Gammaproteobacteria > Methylotuvimicrobium)
Derived from the reference map by orthology, which does not show that the pathway is active here.

Reactions
  5-Oxopentanoate <=> Glutarate. 5-Oxopentanoate + NAD+ + H2O <=> Glutarate + NADH + H+ (R02401, EC 1.2.1.20). Catalysed by succinate-semialdehyde dehydrogenase / glutarate-semialdehyde dehydrogenase: gabD (MEALZ_1576), gabD (MEALZ_3979).
  [Dihydrolipoyllysine-residue succinyltransferase] S-glutaryldihydrolipoyllysine => Glutaryl-CoA. Glutaryl-CoA + Enzyme N6-(dihydrolipoyl)lysine <=> CoA + [Dihydrolipoyllysine-residue succinyltransferase] S-glutaryldihydrolipoyllysine (R02571, EC 2.3.1.61). Catalysed by 2-oxoglutarate dehydrogenase E2 component (dihydrolipoamide succinyltransferase): sucB (MEALZ_1579).
  Enzyme N6-(dihydrolipoyl)lysine => Enzyme N6-(lipoyl)lysine. Enzyme N6-(dihydrolipoyl)lysine + NAD+ <=> Enzyme N6-(lipoyl)lysine + NADH + H+ (R07618, EC 1.8.1.4). Catalysed by dihydrolipoyl dehydrogenase: pdhD (MEALZ_1357), odhL (MEALZ_1578).
  D-Lysine <=> 6-Amino-2-oxohexanoate. D-Lysine + 2-Oxo acid <=> 6-Amino-2-oxohexanoate + D-Amino acid (R02851, EC 2.6.1.21). Catalysed by D-alanine transaminase: MEALZ_3390.

This pathway is Lysine degradation - Methylotuvimicrobium alcaliphilum.
KEGG pathway mah00310
Class: Metabolism > Amino acid metabolism
